Malonyl-CoA biosynthesis in Paenirhizobium daejeonense

Class: Lipid metabolism. Proteins placed by automatic annotation (unreviewed entries).

Sub-pathway: malonyl-CoA from acetyl-CoA
Step 1 of 1: biotin carboxylase (EC 6.3.4.14). Genes: accC (G6N76_13755, A0A6M1S6A7), accC (G6N76_12085, A0A6M1S7T4)
  N(6)-biotinyl-L-lysyl-[protein] + hydrogencarbonate + ATP = N(6)-carboxybiotinyl-L-lysyl-[protein] + ADP + phosphate + H(+) [RHEA:13501]
Step 1 of 1: acetyl-CoA carboxytransferase (EC 2.1.3.15). Genes: accD (G6N76_16040, A0A6M1S4I0), accA (G6N76_17655, A0A6M1S8J3)
  N(6)-carboxybiotinyl-L-lysyl-[protein] + acetyl-CoA = N(6)-biotinyl-L-lysyl-[protein] + malonyl-CoA [RHEA:54728]
